Organism: Clostridium bornimense. Proteins placed by automatic annotation (unreviewed entries).

Sub-pathway: FAD from FMN
Step 1 of 1: FAD synthase (EC 2.7.7.2); riboflavin kinase (EC 2.7.1.26). Genes: CM240_1699 (W6S3F6)
  FMN + ATP + H(+) = FAD + diphosphate [RHEA:17237]
  riboflavin + ATP = FMN + ADP + H(+) [RHEA:14357]

Pathway: FAD biosynthesis (cofactor biosynthesis) in Clostridium bornimense.
